# ADSS1
Organism: Homo sapiens
Evidence: text mining, prediction, high-throughput screens or automatic expansion of pathway diagrams; not curated as such by hand
Identifier: Q8N142
Protein name: Adenylosuccinate synthetase isozyme 1

Text-mined or predicted regulation:
1. MEF2C (Myocyte-specific enhancer factor 2C) induces transcription of ADSS1 [GEREDB; PMID 10636885]
2. NFATC4 (Nuclear factor of activated T-cells, cytoplasmic 4) induces transcription of ADSS1 [GEREDB; PMID 10636885]
3. Transcription factors without a cited paper, each regulates transcription of ADSS1: CEBPA, EGR1, FOS, FOXA1, GATA3, HNF4A, MITF, STAT1, TFAP2C, ZNF263 [PAZAR, DoRothEA confidence D]; CTCF [ENCODE-proximal, HOCOMOCO, JASPAR, PAZAR, DoRothEA confidence C]; CTCFL [HOCOMOCO, JASPAR, ReMap, DoRothEA confidence C]; FOXP2, HBP1, HMGN3, MAZ, MBD3, NR2F1, NR2F6, SREBF2, ZBTB7A, ZHX2, ZNF740 [ReMap, DoRothEA confidence D]